Nucleocytoplasmic transport - Zerene cesonia (dogface butterfly)
KEGG pathway zce03013
Organism: Zerene cesonia (dogface butterfly) (Eukaryotes > Animals > Insects > Lepidoptera)
Derived from the reference map by orthology, which does not show that the pathway is active here.
Class: Genetic Information Processing > Translation

The exchange of molecules between the nucleus and cytoplasm is mediated through nuclear pore complexes (NPCs) embedded in the nuclear envelope. The NPC is composed of highly conserved, distinct structural modules: the inner pore ring, the cytoplasmic and nuclear rings as well as the cytoplasmic filaments and the nuclear basket. Nuclear transport receptors (e.g. importins and exportins) mediate translocation of cargos through the NPC. Cargo proteins harbouring a nuclear export signal (NES) bind to exportins and Ran-GTP to form an export complex in the nucleoplasm. Nuclear export of bulk mRNA is provided by the non-karyopherin transport proteins TAP-p15 in a Ran-GTP-independent manner. Several EJC factors are known to function in mRNA export.

Genes:
* 119840241: LOW QUALITY PROTEIN: aladin-like [K14320]
* 119840081: nucleoporin-like protein amo1 [K14321]
* Gle1 (119828848): nucleoporin Gle1 [K18723]
* Dbp80 (119833210): DEAD-box helicase Dbp80 isoform X1 [K18655; EC 5.6.2.7]
* Rae1 (119836884): mRNA export factor [K14298]
* 119838444: nuclear pore complex protein Nup98-Nup96-like [K14297]
* 119838446: nuclear pore complex protein Nup98-Nup96-like [K14297]
* 119832248: nuclear pore complex protein Nup214-like isoform X1 [K14317]
* mbo (119836168): nucleoporin 88 [K14318]
* 119830187: E3 SUMO-protein ligase RanBP2-like [K12172; EC 2.3.2.-]
* RanGAP (119839262): ran GTPase-activating protein 1 [K14319]
* lwr (119830752): SUMO-conjugating enzyme UBC9-A [K10577]
* Sumo (119834028): small ubiquitin-related modifier 3 [K12160]
* Nup75 (119832660): nuclear pore complex protein Nup85 [K14304]
* Sec13 (119828853): protein SEC13 homolog [K14004]
* Nup107 (119833747): nuclear pore complex protein Nup107 [K14301]
* Nup133 (119828686): nuclear pore complex protein Nup133 [K14300]
* Nup44A (119832025): nucleoporin SEH1 [K14299]
* Nup43 (119829707): nucleoporin Nup43 [K14305]
* Elys (119840708): protein ELYS [K25129]
* Nup62 (119836738): nuclear pore glycoprotein p62-like isoform X1 [K14306]
* Nup58 (119837415): nuclear pore complex protein Nup58-like [K14307]
* Nup54 (119830286): probable nucleoporin Nup54 isoform X1 [K14308]
* Nup205 (119830490): nuclear pore complex protein Nup205 [K14310]
* Nup188 (119829563): nucleoporin Nup188 [K14311]
* Nup154 (119835246): nuclear pore complex protein Nup154 [K14312]
* 119831329: nuclear pore complex protein Nup93-like [K14309]
* Nup35 (119831506): nucleoporin Nup35-like [K14313]
* 119831517: nucleoporin Nup35-like [K14313]
* Ndc1 (119838251): nucleoporin NDC1 [K14315]
* Gp210 (119840088): nuclear pore membrane glycoprotein 210 [K14314]
* 119840650: nucleoprotein TPR-like [K09291]
* Nup50 (119833287): nuclear pore complex protein Nup50 [K14295]
* 119835389: nuclear pore complex protein Nup153 isoform X1 [K14296]
* 119838143: importin subunit alpha-5-like [K15043]
* Kap-alpha3 (119828153): importin subunit alpha-3 [K23583]
* Kap-alpha1 (119840413): importin subunit alpha-7 [K15042]
* Fs(2)Ket (119837653): importin subunit beta-1 isoform X1 [K14293]
* Tnpo (119829324): transportin-1 [K18752]
* Tnpo-SR (119834572): LOW QUALITY PROTEIN: transportin-3 [K15436]
* Karybeta3 (119830452): importin-5 [K20222]
* msk (119835824): importin-7 isoform X1 [K20223]
* Impbeta11 (119839668): importin-11 [K25201]
* cdm (119831489): importin-13 [K25202]
* Snup (119829625): snurportin-1 isoform X1 [K13151]
* emb (119834735): exportin-1 [K14290]
* Cse1 (119837175): exportin-2 [K18423]
* 119833961: exportin-4-like [K25203]
* Ranbp21 (119833672): exportin-5 [K14289]
* ebo (119830963): exportin-6 [K25204]
* Ranbp16 (119838892): exportin-7 [K18460]
* Ran (119834946): GTP-binding nuclear protein Ran [K07936]
* eEF1alpha1 (119829450): elongation factor 1-alpha [K03231]
* 119830043: elongation factor 1-alpha 2-like [K03231]
* 119830537: elongation factor 1-alpha 2-like [K03231]
* Phax (119831859): phosphorylated adapter RNA export protein [K14291]
* Cbp80 (119839801): nuclear cap-binding protein subunit 1 [K12882]
* Cbp20 (119830037): nuclear cap-binding protein subunit 2 [K12883]
* Nmd3 (119838366): 60S ribosomal export protein NMD3 [K07562]
* tsu (119836517): RNA-binding protein 8A [K12876]
* 119830355: protein mago nashi [K12877]
* mago (119830384): protein mago nashi [K12877]
* btz (119836910): protein CASC3-like isoform X1 [K14323]
* eIF4AIII (119828851): eukaryotic initiation factor 4A-III [K13025; EC 5.6.2.7]
* Bin1 (119833743): histone deacetylase complex subunit SAP18 [K14324]
* 119830761: RNA-binding protein with serine-rich domain 1-A-like [K14325]
* Pnn (119828465): pinin [K13114]
* Ref1 (119830729): THO complex subunit 4 [K12881]
* Upf2 (119829113): regulator of nonsense transcripts 2 [K14327]
* Upf3 (119829648): regulator of nonsense transcripts 3B [K14328]
* 119828944: nuclear RNA export factor 1-like [K14284]
* 119832765: uncharacterized protein LOC119832765 isoform X1 [K14284]
* sbr (119832783): nuclear RNA export factor 1 [K14284]
* 119828650: NTF2-related export protein-like [K14285]
* Nxt1 (119828651): NTF2-related export protein-like [K14285]
* Hel25E (119833546): ATP-dependent RNA helicase WM6 [K12812; EC 5.6.2.7]
* Srrm1 (119831148): serine/arginine repetitive matrix protein 1-like isoform X1 [K13171]
* Pym (119838616): partner of Y14 and mago [K14294]
* Hpr1 (119828286): THO complex subunit 1 [K12878]
* tho2 (119833185): THO complex subunit 2 [K12879]
* thoc5 (119830750): THO complex subunit 5 homolog [K13174]
* thoc6 (119835292): THO complex subunit 6 [K13175]
* tex (119837771): THO complex subunit 3 [K12880]

Related pathways:
* mRNA surveillance pathway
